One subsystem of ecMitoYeast_batch_w_carriers (mitoYeast-GEM), a genome-scale metabolic model of Saccharomyces cerevisiae S288C: 11 reactions and 6 genes.

1. acetyl-CoA carboxylase, reaction (No1)
   acetyl-CoA + ATP + bicarbonate + 8.5022e-06 holo_prot_Q00955 -> ADP + H+ + malonyl-CoA + phosphate  (cytoplasm)
   Genes: ACC1 [YNR016C]

2. B-ketoacyl-ACP synthase (acetoacetyl-ACP) (No1)
   acetyl-ACP + carboxyacetyl-ACP + H+ + 5.0413e-07 holo_prot_P32463 + 5.0413e-07 holo_prot_P39525 -> CO2 + ACP1 + acetoacetyl-ACP  (mitochondrion)
   Genes: CEM1 [YER061C] and ACP1 [YKL192C]

3. 3-oxoacyl-ACP reductase (3-hydroxybutanoyl-ACP) (No1)
   H+ + NADPH + acetoacetyl-ACP + 2.3641e-06 holo_prot_P35731 -> NADP(+) + 3-hydroxybutanoyl-ACP  (mitochondrion)
   Genes: OAR1 [YKL055C]

4. B-ketoacyl-ACP synthase (3-oxo-hexanoyl-ACP) (No1)
   carboxyacetyl-ACP + H+ + butanoyl-ACP + 5.0413e-07 holo_prot_P32463 + 5.0413e-07 holo_prot_P39525 -> CO2 + ACP1 + 3-oxo-hexanoyl-ACP  (mitochondrion)
   Genes: CEM1 [YER061C] and ACP1 [YKL192C]

5. 3-oxoacyl-ACP reductase (3-hydroxyhexanoyl-ACP) (No1)
   H+ + NADPH + 3-oxo-hexanoyl-ACP + 2.3641e-06 holo_prot_P35731 -> NADP(+) + 3-hydroxyhexanoyl-ACP  (mitochondrion)
   Genes: OAR1 [YKL055C]

6. B-ketoacyl-ACP synthase (3-oxo-octanoyl-ACP) (No1)
   carboxyacetyl-ACP + H+ + hexanoyl-ACP + 5.0413e-07 holo_prot_P32463 + 5.0413e-07 holo_prot_P39525 -> CO2 + ACP1 + 3-oxo-octanoyl-ACP  (mitochondrion)
   Genes: CEM1 [YER061C] and ACP1 [YKL192C]

7. 3-oxoacyl-ACP reductase (3-hydroxyoctanoyl-ACP) (No1)
   H+ + NADPH + 3-oxo-octanoyl-ACP + 2.3641e-06 holo_prot_P35731 -> NADP(+) + 3-hydroxyoctanoyl-ACP  (mitochondrion)
   Genes: OAR1 [YKL055C]

8. adenosylmethionine-8-amino-7-oxononanoate transaminase (No1)
   8-amino-7-oxononanoate + S-adenosyl-L-methionine + 0.23148 holo_prot_P50277 -> 7,8-diaminononanoate + S-adenosyl-4-methylthio-2-oxobutanoate  (cytoplasm)
   Genes: BIO3 [YNR058W]

9. dethiobiotin synthase (No1)
   7,8-diaminononanoate + ATP + CO2 + 0.19841 holo_prot_P53630 -> ADP + dethiobiotin + 3 H+ + phosphate  (cytoplasm)
   Genes: BIO4 [YNR057C]

10. dethiobiotin synthase (reversible) (No1)
   ADP + dethiobiotin + 3 H+ + phosphate + 0.19841 holo_prot_P53630 -> 7,8-diaminononanoate + ATP + CO2  (cytoplasm)
   Genes: BIO4 [YNR057C]

11. adenosylmethionine-8-amino-7-oxononanoate transaminase (reversible) (No1)
   7,8-diaminononanoate + S-adenosyl-4-methylthio-2-oxobutanoate + 0.23148 holo_prot_P50277 -> 8-amino-7-oxononanoate + S-adenosyl-L-methionine  (cytoplasm)
   Genes: BIO3 [YNR058W]

Subsystem: Biotin metabolism